EMBL GEMs Aestuariivita boseongensis BS B2: Pyruvate metabolism
Organism: Aestuariivita boseongensis BS B2
9 reactions and 11 genes.
The model file names no subsystems; reactions are grouped by the subsystem or pathway that their identifiers have in BiGG, VMH, KEGG or MetaCyc, so a group may be only a fragment of its pathway.

reaction | equation | compartment | EC | gene rule | PMID
ACKr: Acetate kinase | Acetate + ATP <=> Acetyl phosphate + ADP | cytosol | 2.7.2.15 | WP_050928242.1 | -
PTAr: Phosphotransacetylase | Acetyl-CoA + Phosphate <=> Acetyl phosphate + CoA | cytosol | 2.3.1.8 | WP_050928170.1 | -
ACS: Acetyl-CoA synthetase | Acetate + ATP + CoA => Acetyl-CoA + AMP + Diphosphate | cytosol | 6.2.1.1 | WP_050929703.1 or WP_050930485.1 or (WP_050928090.1 and WP_050930485.1) | -
LacR: Lactate racemase | L-Lactate <=> D-Lactate | cytosol | 5.1.2.1 | - | -
LALDO: D-Lactaldehyde NAD+ oxidoreductase (glutathione-formylating) | Reduced glutathione + D-Lactaldehyde + NAD+ <=> H+ + (R)-S-Lactoylglutathione + NADH | cytosol | - | WP_050929210.1 | -
PFOR: Pyruvate flavodoxin oxidoreductase | CoA + H+ + Pyruvate + Flavodoxin (oxidized) - obsolete => Acetyl-CoA + CO2 + Flavodoxin (reduced) - obsolete | cytosol | 1.2.7.-, 1.2.7.1 | WP_050928196.1 and WP_050929034.1 | -
PYRDC: Pyruvate decarboxylase | H+ + Pyruvate => Acetaldehyde + CO2 | cytosol | 4.1.1.1 | WP_050928189.1 | -
ALCD2ir: Alcohol dehydrogenase  reverse rxn  acetaldehyde   ethanol | Acetaldehyde + H+ + NADH => Ethanol + NAD+ | cytosol | 1.1.1.71 | WP_050929123.1 | -
ALCD2x: Alcohol dehydrogenase (ethanol) | Ethanol + NAD+ <=> Acetaldehyde + H+ + NADH | cytosol | 1.1.1.71 | WP_050927843.1 or WP_050929123.1 or WP_050929210.1 | -